Hydrogen sulfide biosynthesis in Pseudomonas caspiana

Class: Sulfur metabolism. Proteins placed by automatic annotation (unreviewed entries).

Sub-pathway: sulfite from sulfate
Step 1 of 3: sulfate adenylyltransferase (EC 2.7.7.4). Genes: cysD (AUC60_04405, A0A1Y3P6J1)
  sulfate + ATP + H(+) = adenosine 5'-phosphosulfate + diphosphate [RHEA:18133]
Step 1 of 3: sulfate adenylyltransferase (EC 2.7.7.4); adenylyl-sulfate kinase (EC 2.7.1.25). Genes: cysN (AUC60_04400, A0A1Y3P6G1)
  sulfate + ATP + H(+) = adenosine 5'-phosphosulfate + diphosphate [RHEA:18133]
  adenosine 5'-phosphosulfate + ATP = 3'-phosphoadenylyl sulfate + ADP + H(+) [RHEA:24152]
